Cysteine and methionine metabolism in Methanocaldococcus bathoardescens
Subsystem of KBase model GCF_000739065.1, a genome-scale metabolic model of Methanocaldococcus bathoardescens. It holds 10 reactions and 7 genes.
The model file names no subsystems; reactions are grouped by the subsystem or pathway that their identifiers have in BiGG, VMH, KEGG or MetaCyc, so a group may be only a fragment of its pathway.

1. S-Adenosyl-L-homocysteine hydrolase (rxn00141_c0), EC 3.3.1.1
   H2O + S-Adenosyl-homocysteine ⇌ Homocysteine + Adenosine  (cytosol)
   Genes: ahcY [JH146_RS00735]
   KEGG R00192

2. 5-Methyltetrahydropteroyltri-L-glutamate:L-homocysteine S-methyltransferase (rxn03052_c0), EC 2.1.1.14
   Homocysteine + 5-Methyltetrahydropteroyltri-L-glutamate ⇌ L-Methionine + Tetrahydropteroyltri-L-glutamate  (cytosol)
   Genes: JH146_RS07770
   KEGG R04405

3. ATP:L-methionine S-adenosyltransferase (rxn00126_c0), EC 2.5.1.6
   H2O + ATP + L-Methionine → Phosphate + PPi + S-Adenosyl-L-methionine + H+  (cytosol)
   Genes: JH146_RS03210
   KEGG R00177

4. S-adenosyl-L-methionine carboxy-lyase [(5-deoxy-5-adenosyl)(3-aminopropyl)methylsulfonium-forming] (rxn00127_c0), EC 4.1.1.50
   S-Adenosyl-L-methionine + H+ → CO2 + S-Adenosylmethioninamine  (cytosol)
   Genes: speD [JH146_RS04520]
   KEGG R00178

5. S-Adenosylmethioninamine:putrescine 3-aminopropyltransferase (rxn01406_c0), EC 2.5.1.16
   Putrescine + S-Adenosylmethioninamine → H+ + 5-Methylthioadenosine + Spermidine  (cytosol)
   Genes: speE [JH146_RS04515]
   KEGG R01920

6. S-methyl-5'-thioadenosine:phosphate S-methyl-5-thio-alpha-D-ribosyl-transferase (rxn01022_c0), EC 2.4.2.28
   Phosphate + 5-Methylthioadenosine ⇌ Adenine + methylthioribose-1-phosphate  (cytosol)
   Genes: mtnP [JH146_RS02650]
   KEGG R01402

7. 5-Methylthio-5-deoxy-D-ribose-1-phosphate ketol-isomerase (rxn03057_c0), EC 5.3.1.23
   methylthioribose-1-phosphate ⇌ methylthioribulose-1-phosphate  (cytosol)
   Genes: mtnA [JH146_RS07030]
   KEGG R04420

8. Succinyl-CoA:L-homoserine O-succinyltransferase (rxn01304_c0), EC 2.3.1.46
   Succinyl-CoA + L-Homoserine → CoA + O-Succinyl-L-homoserine  (cytosol)
   KEGG R01777

9. O4-succinyl-L-homoserine:hydrogen sulfide S-(3-amino-3-carboxypropyl)transferase (rxn05957_c0), EC 2.5.1.-, 2.5.1.48
   H2S + O-Succinyl-L-homoserine → Succinate + Homocysteine  (cytosol)
   KEGG R01288

10. L-Cysteine hydrogen-sulfide-lyase (deaminating; pyruvate-forming) (rxn00566_c0), EC 4.1.99.1, 4.4.1.1, 4.4.1.28
   NH3 + Pyruvate + H+ + H2S → H2O + L-Cysteine  (cytosol)
   KEGG R00782